# C5-Branched dibasic acid metabolism - Mixta calida
KEGG pathway pcd00660
Organism: Mixta calida (Prokaryotes > Bacteria > Enterobacteria > Mixta)
Derived from the reference map by orthology, which does not show that the pathway is active here.
Class: Metabolism > Carbohydrate metabolism

## Isoleucine biosynthesis, pyruvate => 2-oxobutanoate (module M00535, partly present)
1. Pyruvate => (R)-2-Methylmalate. Reaction R07399. No gene is listed for this step.
2. (R)-2-Methylmalate <=> 2-Methylmaleate. (R)-2-Methylmalate <=> 2-Methylmaleate + H2O (R03896, EC 4.2.1.35). Catalysed by 3-isopropylmalate/(R)-2-methylmalate dehydratase large subunit: leuC (C2E16_04170); 3-isopropylmalate/(R)-2-methylmalate dehydratase small subunit: leuD (C2E16_04165).
3. 2-Methylmaleate <=> D-erythro-3-Methylmalate. 2-Methylmaleate + H2O <=> D-erythro-3-Methylmalate (R03898, EC 4.2.1.35). Catalysed by 3-isopropylmalate/(R)-2-methylmalate dehydratase large subunit: leuC; 3-isopropylmalate/(R)-2-methylmalate dehydratase small subunit: leuD.
4. D-erythro-3-Methylmalate <=> 2-Oxobutanoate. 2-Oxobutanoate + CO2 + NADH + H+ <=> D-erythro-3-Methylmalate + NAD+ (R00994, EC 1.1.1.85). Catalysed by 3-isopropylmalate dehydrogenase: leuB (C2E16_04175).

## Further reactions
- Pyruvate => (S)-2-Acetolactate. (S)-2-Acetolactate + CO2 <=> 2 Pyruvate (R00226, EC 2.2.1.6). Catalysed by acetolactate synthase I/II/III large subunit: C2E16_19855, C2E16_00090, C2E16_17270, C2E16_04185; acetolactate synthase I/III small subunit: C2E16_04190; acetolactate synthase II small subunit: C2E16_19850.
- (S)-2-Acetolactate => (R)-Acetoin. (S)-2-Acetolactate <=> (R)-Acetoin + CO2 (R02948, EC 4.1.1.5). Catalysed by acetolactate decarboxylase: budA (C2E16_00095).
- Itaconate <=> Itaconyl-CoA. ATP + Itaconate + CoA <=> ADP + Orthophosphate + Itaconyl-CoA (R02404, EC 6.2.1.5). Catalysed by succinyl-CoA synthetase alpha subunit: C2E16_06550; succinyl-CoA synthetase beta subunit: C2E16_06545.
